Glycolate biosynthesis in Roseovarius azorensis

Class: Organic acid metabolism. Proteins placed by automatic annotation (unreviewed entries).

Sub-pathway: glycolate from 2-phosphoglycolate
Step 1 of 1: phosphoglycolate phosphatase (EC 3.1.3.18). Genes: SAMN05443999_104207 (A0A1H7NS45)
  2-phosphoglycolate + H2O = glycolate + phosphate [RHEA:14369]
